Organism: Rattus norvegicus (translated from human by orthology)
Modification: binding

Substrates and sites (the sources may list a subunit or partner of the modifying enzyme):
Nlrp3: Trp73 [SIGNOR; PMID 26037928]

Enzyme: A6I3M9